# Ribosome - Brenneria rubrifaciens
KEGG pathway brb03010
Organism: Brenneria rubrifaciens (Prokaryotes > Bacteria > Enterobacteria > Brenneria)
Projected from a reference pathway through KEGG orthologs, so not all of it need apply to this organism.
Class: Genetic Information Processing > Translation

## Genes
- EH207_00860: 16S ribosomal RNA [K01977]
- EH207_04075: 16S ribosomal RNA [K01977]
- EH207_13425: 16S ribosomal RNA [K01977]
- EH207_15125: 16S ribosomal RNA [K01977]
- EH207_16385: 16S ribosomal RNA [K01977]
- EH207_16600: 16S ribosomal RNA [K01977]
- EH207_17680: 16S ribosomal RNA [K01977]
- EH207_00870: 23S ribosomal RNA [K01980]
- EH207_04090: 23S ribosomal RNA [K01980]
- EH207_13410: 23S ribosomal RNA [K01980]
- EH207_15115: 23S ribosomal RNA [K01980]
- EH207_16375: 23S ribosomal RNA [K01980]
- EH207_16590: 23S ribosomal RNA [K01980]
- EH207_17665: 23S ribosomal RNA [K01980]
- rrf (EH207_00875): 5S ribosomal RNA [K01985]
- rrf (EH207_04095): 5S ribosomal RNA [K01985]
- rrf (EH207_04105): 5S ribosomal RNA [K01985]
- rrf (EH207_13405): 5S ribosomal RNA [K01985]
- rrf (EH207_15110): 5S ribosomal RNA [K01985]
- rrf (EH207_16370): 5S ribosomal RNA [K01985]
- rrf (EH207_16585): 5S ribosomal RNA [K01985]
- rrf (EH207_17660): 5S ribosomal RNA [K01985]
- EH207_10165: 30S ribosomal protein S1 [K02945]
- rpsB (EH207_03745): 30S ribosomal protein S2 [K02967]
- EH207_00685: 30S ribosomal protein S3 [K02982]
- EH207_00775: 30S ribosomal protein S4 [K02986]
- rpsE (EH207_00740): 30S ribosomal protein S5 [K02988]
- EH207_13740: 30S ribosomal protein S6 [K02990]
- EH207_00625: 30S ribosomal protein S7 [K02992]
- EH207_00725: 30S ribosomal protein S8 [K02994]
- EH207_01165: 30S ribosomal protein S9 [K02996]
- EH207_00650: 30S ribosomal protein S10 [K02946]
- EH207_00770: 30S ribosomal protein S11 [K02948]
- EH207_00620: 30S ribosomal protein S12 [K02950]
- EH207_00765: 30S ribosomal protein S13 [K02952]
- EH207_00720: 30S ribosomal protein S14 [K02954]
- EH207_02440: 30S ribosomal protein S15 [K02956]
- EH207_03990: 30S ribosomal protein S16 [K02959]
- EH207_00700: 30S ribosomal protein S17 [K02961]
- rpsR (EH207_13730): 30S ribosomal protein S18 [K02963]
- EH207_00675: 30S ribosomal protein S19 [K02965]
- EH207_14505: 30S ribosomal protein S20 [K02968]
- EH207_02305: 30S ribosomal protein S21 [K02970]
- EH207_16505: 50S ribosomal protein L1 [K02863]
- EH207_00670: 50S ribosomal protein L2 [K02886]
- EH207_00655: 50S ribosomal protein L3 [K02906]
- EH207_00660: 50S ribosomal protein L4 [K02926]
- EH207_00715: 50S ribosomal protein L5 [K02931]
- EH207_00730: 50S ribosomal protein L6 [K02933]
- EH207_13725: 50S ribosomal protein L9 [K02939]
- EH207_16500: 50S ribosomal protein L10 [K02864]
- rplK (EH207_16510): 50S ribosomal protein L11 [K02867]
- EH207_16495: 50S ribosomal protein L7/L12 [K02935]
- EH207_01160: 50S ribosomal protein L13 [K02871]
- EH207_00705: 50S ribosomal protein L14 [K02874]
- EH207_00750: 50S ribosomal protein L15 [K02876]
- EH207_00690: 50S ribosomal protein L16 [K02878]
- rplQ (EH207_00785): 50S ribosomal protein L17 [K02879]
- EH207_00735: 50S ribosomal protein L18 [K02881]
- rplS (EH207_04005): 50S ribosomal protein L19 [K02884]
- EH207_09465: 50S ribosomal protein L20 [K02887]
- rplU (EH207_02345): 50S ribosomal protein L21 [K02888]
- rplV (EH207_00680): 50S ribosomal protein L22 [K02890]
- EH207_00665: 50S ribosomal protein L23 [K02892]
- EH207_00710: 50S ribosomal protein L24 [K02895]
- EH207_10590: 50S ribosomal protein L25 [K02897]
- EH207_02350: 50S ribosomal protein L27 [K02899]
- EH207_15420: 50S ribosomal protein L28 [K02902]
- EH207_00695: 50S ribosomal protein L29 [K02904]
- EH207_00745: 50S ribosomal protein L30 [K02907]
- rpmE (EH207_16660): 50S ribosomal protein L31 [K02909]
- EH207_07190: 50S ribosomal protein L32 [K02911]
- rpmG (EH207_15415): 50S ribosomal protein L33 [K02913]
- EH207_18065: 50S ribosomal protein L34 [K02914]
- EH207_09470: 50S ribosomal protein L35 [K02916]
- EH207_00760: 50S ribosomal protein L36 [K02919]
